L-proline degradation into L-glutamate in Habropoda laboriosa

Class: Amino-acid degradation. Proteins placed by automatic annotation (unreviewed entries).

Sub-pathway: L-glutamate from L-proline
Step 2 of 2: L-glutamate gamma-semialdehyde dehydrogenase (EC 1.2.1.88). Genes: WH47_07790 (A0A0L7QNL2)
  L-glutamate 5-semialdehyde + NAD(+) + H2O = L-glutamate + NADH + 2 H(+) [RHEA:30235]
